AGORA2 Prevotella nanceiensis DSM 19126: Cell wall biosynthesis
Organism: Prevotella nanceiensis DSM 19126
30 reactions and 17 genes.
Reactions are grouped by the subsystem they have in other AGORA2 strains.

- 45 D-alanine + 45 ATP + Prenol-45n teichoic acid -> 45 AMP + 45 Water + 45 Diphosphate + Prenol-45n teichoic acid-alanine substituted in the cytoplasm. D-alanine-polyphosphoribitol ligase, encoded by unknown gene and g.29667.CDS.2037 and unknown genes.
- CMP + 2 proton + Plasmenylethanolamine <-> 1-Alkenyl-2-acylglycerol + CDP-ethanolamine(1-) in the cytoplasm. R07384, encoded by g.29667.CDS.1164.
- Ethanolamine -> Acetaldehyde + Ammonium in the cytoplasm. Ethanolamine ammonia-lyase (EC 4.3.1.7), encoded by g.29667.CDS.2102.
- Acetyl-CoA + D-Glucosamine 1-phosphate -> N-Acetyl-D-glucosamine 1-phosphate + Coenzyme A + proton in the cytoplasm. glucosamine-1-phosphate N-acetyltransferase (EC 2.3.1.157), no gene assigned.
- D-Glucosamine 1-phosphate <-> D-Glucosamine 6-phosphate in the cytoplasm. phosphoglucosamine mutase (EC 5.4.2.10), encoded by 1122988.3.584_3.peg.
- Glycerol 3-phosphate + Stearoyl-CoA (n-C18:0CoA) -> 1-octadecanoyl-sn-glycerol 3-phosphate + Coenzyme A in the cytoplasm. Stearoyl-glycerol-3-phosphate O-acyltransferase, no gene assigned.
- dTDP-4-dehydro-6-deoxy-alpha-D-glucose(2-) -> dTDP-4-dehydro-6-deoxy-L-mannose(2-) in the cytoplasm. DTDP-4-Dehydrorhamnose 3, 5-Epimerase (EC 5.1.3.13), encoded by g.29667.CDS.880.
- Myristoyllipoteichoic acid (n=24), linked, unsubstituted + 24 UDP-N-acetyl-alpha-D-glucosamine(2-) <-> 24 proton + Myristoyllipoteichoic acid (n=24), linked, N-acetyl-D-glucosamine + 24 UDP in the cytoplasm. myristoyl-lipoteichoic acid synthesis (n=24), linked, N-acetylglucosamine substituted (EC 2.7.8.-), encoded by g.29667.CDS.865 or g.29667.CDS.526.
- Palmitoyllipoteichoic acid (n=24), linked, unsubstituted + 24 UDP-N-acetyl-alpha-D-glucosamine(2-) <-> 24 proton + Palmitoyllipoteichoic acid (n=24), linked, N-acetyl-D-glucosamine + 24 UDP in the cytoplasm. palmitoyl-lipoteichoic acid synthesis (n=24), linked, N-acetylglucosamine substituted (EC 2.7.8.-), encoded by g.29667.CDS.865 or g.29667.CDS.526.
- Stearoyllipoteichoic acid (n=24), linked, unsubstituted + 24 UDP-N-acetyl-alpha-D-glucosamine(2-) <-> 24 proton + Stearoyllipoteichoic acid (n=24), linked, N-acetyl-D-glucosamine + 24 UDP in the cytoplasm. stearoyl-lipoteichoic acid synthesis (n=24), linked, N-acetylglucosamine substituted (EC 2.7.8.-), encoded by g.29667.CDS.526 or g.29667.CDS.865.
- Anteisopentadecanoyllipoteichoic acid (n=24), linked, unsubstituted + 24 UDP-N-acetyl-alpha-D-glucosamine(2-) <-> Anteisopentadecanoyllipoteichoic acid (n=24), linked, N-acetyl-D-glucosamine + 24 proton + 24 UDP in the cytoplasm. anteisopentadecanoyl-lipoteichoic acid synthesis (n=24), linked, N-acetylglucosamine substituted (EC 2.7.8.-), encoded by g.29667.CDS.865 or g.29667.CDS.526.
- Anteisoheptadecanoyllipoteichoic acid (n=24), linked, unsubstituted + 24 UDP-N-acetyl-alpha-D-glucosamine(2-) <-> Anteisoheptadecanoyllipoteichoic acid (n=24), linked, N-acetyl-D-glucosamine + 24 proton + 24 UDP in the cytoplasm. anteisoheptadecanoyl-lipoteichoic acid synthesis (n=24), linked, N-acetylglucosamine substituted (EC 2.7.8.-), encoded by g.29667.CDS.865 or g.29667.CDS.526.
- Isotetradecanoyllipoteichoic acid (n=24), linked, unsubstituted + 24 UDP-N-acetyl-alpha-D-glucosamine(2-) <-> 24 proton + Isotetradecanoyllipoteichoic acid (n=24), linked, N-acetyl-D-glucosamine + 24 UDP in the cytoplasm. isotetradecanoyl-lipoteichoic acid synthesis (n=24), linked, N-acetylglucosamine substituted (EC 2.7.8.-), encoded by g.29667.CDS.526 or g.29667.CDS.865.
- Isopentadecanoyllipoteichoic acid (n=24), linked, unsubstituted + 24 UDP-N-acetyl-alpha-D-glucosamine(2-) <-> 24 proton + Isopentadecanoyllipoteichoic acid (n=24), linked, N-acetyl-D-glucosamine + 24 UDP in the cytoplasm. isopentadecanoyl-lipoteichoic acid synthesis (n=24), linked, N-acetylglucosamine substituted (EC 2.7.8.-), encoded by g.29667.CDS.526 or g.29667.CDS.865.
- Isohexadecanoyllipoteichoic acid (n=24), linked, unsubstituted + 24 UDP-N-acetyl-alpha-D-glucosamine(2-) <-> 24 proton + Isohexadecanoyllipoteichoic acid (n=24), linked, N-acetyl-D-glucosamine + 24 UDP in the cytoplasm. isohexadecanoyl-lipoteichoic acid synthesis (n=24), linked, N-acetylglucosamine substituted (EC 2.7.8.-), encoded by g.29667.CDS.526 or g.29667.CDS.865.
- Isoheptadecanoyllipoteichoic acid (n=24), linked, unsubstituted + 24 UDP-N-acetyl-alpha-D-glucosamine(2-) <-> 24 proton + Isoheptadecanoyllipoteichoic acid (n=24), linked, N-acetyl-D-glucosamine + 24 UDP in the cytoplasm. isoheptadecanoyl-lipoteichoic acid synthesis (n=24), linked, N-acetylglucosamine substituted (EC 2.7.8.-), encoded by g.29667.CDS.526 or g.29667.CDS.865.
- proton + Nicotinamide adenine dinucleotide phosphate - reduced + UDP-N-acetyl-3-O-(1-carboxyvinyl)-D-glucosamine -> Nicotinamide adenine dinucleotide phosphate + UDP-N-acetylmuramate in the cytoplasm. UDP-N-acetylenolpyruvoylglucosamine reductase (EC 1.1.1.158), encoded by g.29667.CDS.891.
- L-alanine + ATP + UDP-N-acetylmuramate -> ADP + proton + hydrogenphosphate + UDP-N-acetylmuramoyl-L-alanine in the cytoplasm. UDP-N-acetylmuramoyl-L-alanine synthetase (EC 6.3.2.8), encoded by g.29667.CDS.1074.
- ATP + D-Glutamate + UDP-N-acetylmuramoyl-L-alanine -> ADP + proton + hydrogenphosphate + UDP-N-acetylmuramoyl-L-alanyl-D-glutamate in the cytoplasm. UDP-N-acetylmuramoyl-L-alanyl-D-glutamate synthetase (EC 6.3.2.9), encoded by g.29667.CDS.1103.
- meso-2,6-Diaminoheptanedioate + ATP + UDP-N-acetylmuramoyl-L-alanyl-D-glutamate -> ADP + proton + hydrogenphosphate + UDP-N-acetylmuramoyl-L-alanyl-D-gamma-glutamyl-meso-2,6-diaminopimelate in the cytoplasm. UDP-N-acetylmuramoyl-L-alanyl-D-glutamyl-meso-2,6-diaminopimelate synthetase (EC 6.3.2.13), encoded by g.29667.CDS.1929.
- D-Alanyl-D-alanine + ATP + UDP-N-acetylmuramoyl-L-alanyl-D-gamma-glutamyl-meso-2,6-diaminopimelate -> ADP + proton + hydrogenphosphate + UDP-N-acetylmuramoyl-L-alanyl-D-glutamyl-meso-2,6-diaminopimeloyl-D-alanyl-D-alanine in the cytoplasm. UDP-N-acetylmuramoyl-L-alanyl-D-glutamyl-meso-2,6-diaminopimeloyl-D-alanyl-D-alanine synthetase (EC 6.3.2.15), encoded by g.29667.CDS.1758 or g.29667.CDS.528.
- Undecaprenyl phosphate + UDP-N-acetylmuramoyl-L-alanyl-D-glutamyl-meso-2,6-diaminopimeloyl-D-alanyl-D-alanine -> Undecaprenyl-diphospho-N-acetylmuramoyl-L-alanyl-D-glutamyl-meso-2,6-diaminopimeloyl-D-alanyl-D-alanine + UMP in the cytoplasm. phospho-N-acetylmuramoyl-pentapeptide-transferase (meso-2,6-diaminopimelate) (EC 2.7.8.13), encoded by g.29667.CDS.1164.
- UDP-N-acetyl-alpha-D-glucosamine(2-) + Undecaprenyl-diphospho-N-acetylmuramoyl-L-alanyl-D-glutamyl-meso-2,6-diaminopimeloyl-D-alanyl-D-alanine -> proton + Undecaprenyl-diphospho-N-acetylmuramoyl-(N-acetylglucosamine)-L-ala-D-glu-meso-2,6-diaminopimeloyl-D-ala-D-ala + UDP in the cytoplasm. UDP-N-acetylglucosamine-N-acetylmuramyl-(pentapeptide)pyrophosphoryl-undecaprenol N-acetylglucosamine transferase (EC 2.4.1.227), encoded by g.29667.CDS.1505.
- Peptidoglycan polymer (n-1 subunits) + proton + Undecaprenyl-diphospho-N-acetylmuramoyl-(N-acetylglucosamine)-L-ala-D-glu-meso-2,6-diaminopimeloyl-D-ala-D-ala -> Peptidoglycan polymer (n subunits) + Carbon dioxide + Undecaprenyl diphosphate in the cytoplasm. Peptidoglycan subunit synthesis, encoded by g.29667.CDS.375.
- Water + Undecaprenyl diphosphate -> proton + hydrogenphosphate + Undecaprenyl phosphate in the cytoplasm. undecaprenyl-diphosphatase (EC 3.6.1.27), encoded by g.29667.CDS.1131.
- UDP-N-acetyl-alpha-D-glucosamine(2-) + Undecaprenyl phosphate -> UMP + Undecaprenyl diphospho N-acetyl-glucosamine in the cytoplasm. UDP-N-acetylglucosamine:undecaprenylphosphate N-acetylglucosamine -1-phosphate transferase (EC 2.7.8.33), encoded by g.29667.CDS.865 or g.29667.CDS.526.
- UDP-N-acetylmuramoyl-L-alanyl-gamma-D-glutamyl-L-lysyl-D-alanyl-D-alanine + Undecaprenyl phosphate -> Undecaprenyl-diphospho-N-acetylmuramoyl-L-alanyl-gamma-D-glutamyl-L-lysyl-D-alanyl-D-alanine + UMP in the cytoplasm. phospho-N-acetylmuramoyl-pentapeptide-transferase (gamma-glutamate) (EC 2.7.8.13), encoded by g.29667.CDS.1164.
- Undecaprenyl-diphospho-N-acetylmuramoyl-L-alanyl-gamma-D-glutamyl-L-lysyl-D-alanyl-D-alanine + UDP-N-acetyl-alpha-D-glucosamine(2-) -> proton + Undecaprenyl-diphospho-N-acetylmuramoyl-(N-acetylglucosamine)-L-alanyl-gamma-D-glutamyl-L-lysyl-D-alanyl-D-alanine + UDP in the cytoplasm. UDP-N-acetylglucosamine-N-acetylmuramyl-(pentapeptide)pyrophosphoryl-undecaprenol N-acetylglucosamine transferase (EC 2.4.1.227), encoded by g.29667.CDS.1505.
- Farnesyl diphosphate + 8 Isopentenyl diphosphate -> 8 Diphosphate + Undecaprenyl diphosphate in the cytoplasm. Undecaprenyl diphosphate synthase (EC 2.5.1.31), no gene assigned.
- 2-Octaprenyl-6-methoxy-1,4-benzoquinone + S-Adenosyl-L-methionine -> 2-Octaprenyl-3-methyl-6-methoxy-1,4-benzoquinone + S-Adenosyl-L-homocysteine + proton in the cytoplasm. URFGTT (EC 2.1.1.-), encoded by 1122988.3.150_13.peg.

Genes: g.29667.CDS.865, g.29667.CDS.526, g.29667.CDS.2037, g.29667.CDS.1164, g.29667.CDS.2102, g.29667.CDS.375, 1122988.3.584_3.peg, g.29667.CDS.880, g.29667.CDS.1929, g.29667.CDS.1505, g.29667.CDS.1103, g.29667.CDS.1074, g.29667.CDS.891, g.29667.CDS.1131, g.29667.CDS.1758, g.29667.CDS.528, 1122988.3.150_13.peg